AGORA2 Lachnospiraceae nov ERR1203964: Plant polysaccharide degradation
Organism: Lachnospiraceae nov ERR1203964
4 reactions and 4 genes.
Reactions are grouped by the subsystem they have in other AGORA2 strains.

1. arabinotriose arabinosidase (ARABASE3e), EC 3.2.1.55
   Arabinotriose + 2 H2O → 3 L-arabinose  (extracellular)
   Genes: ERR1203964.contigs.RAST.CDS.96

2. a-galactosidase (melibiose) (GALS3), EC 3.2.1.22
   H2O + Melibiose → D-Galactose + D-glucose  (cytoplasm)
   Genes: ERR1203964.contigs.RAST.CDS.2280 or ERR1203964.contigs.RAST.CDS.2343 or ERR1203964.contigs.RAST.CDS.1596

3. a-galactosidase (stachyose) (STYSGH), EC 3.2.1.22
   H2O + Stachyose ⇌ D-Galactose + Raffinose  (cytoplasm)
   Genes: ERR1203964.contigs.RAST.CDS.1596 or ERR1203964.contigs.RAST.CDS.2343 or ERR1203964.contigs.RAST.CDS.2280

4. Raffinose galactohydrolase (RAFGH), EC 3.2.1.22
   H2O + Raffinose → D-Galactose + Sucrose  (cytoplasm)
   Genes: ERR1203964.contigs.RAST.CDS.2280 or ERR1203964.contigs.RAST.CDS.1596 or ERR1203964.contigs.RAST.CDS.2343